# Amino sugar and nucleotide sugar metabolism - Klebsiella planticola
KEGG pathway rpln00520
Organism: Klebsiella planticola (Prokaryotes > Bacteria > Enterobacteria > Klebsiella)
The steps and any description are KEGG's general ones. This genome's genes are matched to them by orthology.
Class: Metabolism > Carbohydrate metabolism

UDP-MurNAc biosynthesis, Fru-6P => UDP-MurNAc (module M00995, complete in this genome):
(1) D-Fructose 6-phosphate => D-Glucosamine 6-phosphate. L-Glutamine + D-Fructose 6-phosphate <=> L-Glutamate + D-Glucosamine 6-phosphate (R00768, EC 2.6.1.16). Catalysed by glutamine---fructose-6-phosphate transaminase (isomerizing): B1209_26920.
(2) D-Glucosamine 6-phosphate <=> alpha-D-Glucosamine 1-phosphate. alpha-D-Glucosamine 1-phosphate <=> D-Glucosamine 6-phosphate (R02060, EC 5.4.2.10). Catalysed by phosphoglucosamine mutase: B1209_02730.
(3) alpha-D-Glucosamine 1-phosphate => N-Acetyl-alpha-D-glucosamine 1-phosphate. Acetyl-CoA + alpha-D-Glucosamine 1-phosphate <=> CoA + N-Acetyl-alpha-D-glucosamine 1-phosphate (R05332, EC 2.3.1.157). Catalysed by bifunctional UDP-N-acetylglucosamine pyrophosphorylase / glucosamine-1-phosphate N-acetyltransferase: B1209_26915.
(4) N-Acetyl-alpha-D-glucosamine 1-phosphate => UDP-N-acetyl-alpha-D-glucosamine. UTP + N-Acetyl-alpha-D-glucosamine 1-phosphate <=> Diphosphate + UDP-N-acetyl-alpha-D-glucosamine (R00416, EC 2.7.7.23). Catalysed by bifunctional UDP-N-acetylglucosamine pyrophosphorylase / glucosamine-1-phosphate N-acetyltransferase: B1209_26915.
(5) UDP-N-acetyl-alpha-D-glucosamine => UDP-N-acetyl-3-(1-carboxyvinyl)-D-glucosamine. Phosphoenolpyruvate + UDP-N-acetyl-alpha-D-glucosamine <=> UDP-N-acetyl-3-(1-carboxyvinyl)-D-glucosamine + Orthophosphate (R00660, EC 2.5.1.7). Catalysed by UDP-N-acetylglucosamine 1-carboxyvinyltransferase: B1209_02660.
(6) UDP-N-acetyl-3-(1-carboxyvinyl)-D-glucosamine => UDP-N-acetylmuramate. UDP-N-acetylmuramate + NAD+ <=> UDP-N-acetyl-3-(1-carboxyvinyl)-D-glucosamine + NADH + H+ (R03191, EC 1.3.1.98). Catalysed by UDP-N-acetylmuramate dehydrogenase: B1209_25790. Alternatively: UDP-N-acetylmuramate + NADP+ <=> UDP-N-acetyl-3-(1-carboxyvinyl)-D-glucosamine + NADPH + H+ (R03192, EC 1.3.1.98). Catalysed by UDP-N-acetylmuramate dehydrogenase: B1209_25790.

UDP-Glc biosynthesis, Glc => UDP-Glc (module M00549, complete in this genome):
(1) alpha-D-Glucose => alpha-D-Glucose 6-phosphate. ATP + alpha-D-Glucose <=> ADP + alpha-D-Glucose 6-phosphate (R01786, EC 2.7.1.2). Catalysed by glucokinase: B1209_06830.
(2) alpha-D-Glucose 6-phosphate <=> D-Glucose 1-phosphate. D-Glucose 1-phosphate <=> alpha-D-Glucose 6-phosphate (R00959, EC 5.4.2.2). Catalysed by phosphoglucomutase: B1209_15010, B1209_19160.
(3) D-Glucose 1-phosphate <=> UDP-glucose. UTP + D-Glucose 1-phosphate <=> Diphosphate + UDP-glucose (R00289, EC 2.7.7.9). Catalysed by UTP--glucose-1-phosphate uridylyltransferase: B1209_08235, B1209_10575.

GDP-Man biosynthesis, Fru-6P => GDP-Man (module M01000, complete in this genome):
(1) D-Fructose 6-phosphate <=> D-Mannose 6-phosphate. D-Mannose 6-phosphate <=> D-Fructose 6-phosphate (R00772, EC 5.3.1.8). Catalysed by mannose-6-phosphate isomerase: B1209_11855.
(2) D-Mannose 6-phosphate <=> D-Mannose 1-phosphate (R01818, EC 5.4.2.8). Catalysed by phosphomannomutase: B1209_08305.
(3) D-Mannose 1-phosphate <=> GDP-mannose. GTP + D-Mannose 1-phosphate <=> Diphosphate + GDP-mannose (R00885, EC 2.7.7.13). Catalysed by mannose-1-phosphate guanylyltransferase: B1209_08300.

UDP-Gal biosynthesis, Gal => UDP-Gal (module M00554, complete in this genome):
(1) alpha-D-Galactose => alpha-D-Galactose 1-phosphate. ATP + alpha-D-Galactose <=> ADP + alpha-D-Galactose 1-phosphate (R01092, EC 2.7.1.6). Catalysed by galactokinase: B1209_18895.
(2) alpha-D-Galactose 1-phosphate <=> UDP-alpha-D-galactose. UDP-glucose + alpha-D-Galactose 1-phosphate <=> D-Glucose 1-phosphate + UDP-alpha-D-galactose (R00955, EC 2.7.7.12). Catalysed by UDPglucose--hexose-1-phosphate uridylyltransferase: B1209_18890.

UDP-GlcA/GalA biosynthesis, UDP-Glc => UDP-GlcA => UDP-GalA (module M00999, complete in this genome):
(1) UDP-glucose => UDP-glucuronate. UDP-glucose + H2O + 2 NAD+ <=> UDP-glucuronate + 2 NADH + 2 H+ (R00286, EC 1.1.1.22). Catalysed by UDPglucose 6-dehydrogenase: B1209_08330.
(2) UDP-glucuronate <=> UDP-D-galacturonate (R01385, EC 5.1.3.6). Catalysed by UDP-glucuronate 4-epimerase: B1209_08340.

Further reactions:
  1,6-Anhydro-N-acetyl-beta-muramate => N-Acetylmuramic acid 6-phosphate. ATP + 1,6-Anhydro-N-acetyl-beta-muramate + H2O <=> ADP + N-Acetylmuramic acid 6-phosphate (R12755, EC 2.7.1.170). Catalysed by anhydro-N-acetylmuramic acid kinase: B1209_11700.
  N-Acetyl-D-glucosamine => N-Acetyl-D-glucosamine 6-phosphate. ATP + N-Acetyl-D-glucosamine <=> ADP + N-Acetyl-D-glucosamine 6-phosphate (R01201, EC 2.7.1.59). Catalysed by N-acetylglucosamine kinase: B1209_16660.
  UDP-glucose <=> UDP-alpha-D-galactose (R00291, EC 5.1.3.2). Catalysed by UDP-glucose 4-epimerase: B1209_18885.
  D-Glucosamine 6-phosphate => D-Fructose 6-phosphate. D-Glucosamine 6-phosphate + H2O <=> D-Fructose 6-phosphate + Ammonia (R00765, EC 3.5.99.6). Catalysed by glucosamine-6-phosphate deaminase: B1209_19275.
  UDP-N-acetyl-alpha-D-glucosamine <=> UDP-N-acetyl-D-mannosamine (R00420, EC 5.1.3.14). Catalysed by UDP-N-acetylglucosamine 2-epimerase (non-hydrolysing): B1209_26105.
  N-Acetyl-D-mannosamine => N-Acetyl-D-mannosamine 6-phosphate. ATP + N-Acetyl-D-mannosamine <=> ADP + N-Acetyl-D-mannosamine 6-phosphate (R02705, EC 2.7.1.60). Catalysed by N-acylmannosamine kinase: B1209_02530.
  N-Acetyl-D-mannosamine 6-phosphate <=> N-Acetyl-D-glucosamine 6-phosphate. N-Acetyl-D-glucosamine 6-phosphate <=> N-Acetyl-D-mannosamine 6-phosphate (R02087, EC 5.1.3.9). Catalysed by N-acylglucosamine-6-phosphate 2-epimerase: B1209_02525.
  N-Acetyl-D-glucosamine 6-phosphate => D-Glucosamine 6-phosphate. N-Acetyl-D-glucosamine 6-phosphate + H2O <=> D-Glucosamine 6-phosphate + Acetate (R02059, EC 3.5.1.25). Catalysed by N-acetylglucosamine-6-phosphate deacetylase: B1209_19280.
  N-Acetyl-D-glucosamine => N-Acetyl-D-glucosamine 6-phosphate. Protein N(pi)-phospho-L-histidine + N-Acetyl-D-glucosamine <=> Protein histidine + N-Acetyl-D-glucosamine 6-phosphate (R05199, EC 2.7.1.193). Catalysed by sugar PTS system EIIA component: B1209_06675; N-acetylglucosamine PTS system EIICBA or EIICB component: B1209_19270.
  Chitobiose => N-Acetyl-D-glucosamine. Chitobiose + H2O <=> 2 N-Acetyl-D-glucosamine (R00022, EC 3.2.1.52). Catalysed by beta-N-acetylhexosaminidase: B1209_16725; hexosaminidase: B1209_08885, B1209_24280.
  N-Acetylmuramic acid 6-phosphate <=> N-Acetyl-D-glucosamine 6-phosphate. (R)-Lactate + N-Acetyl-D-glucosamine 6-phosphate <=> N-Acetylmuramic acid 6-phosphate + H2O (R08555, EC 4.2.1.126). Catalysed by N-acetylmuramic acid 6-phosphate etherase: B1209_12090.
  N-Acetylmuramate => N-Acetylmuramic acid 6-phosphate. N-Acetylmuramate + Protein N(pi)-phospho-L-histidine <=> N-Acetylmuramic acid 6-phosphate + Protein histidine (R08559, EC 2.7.1.192). Catalysed by sugar PTS system EIIA component: B1209_06675; N-acetylmuramic acid PTS system EIICB component: B1209_00320.
  alpha-D-Glucose 6-phosphate <=> beta-D-Fructose 6-phosphate (R02740, EC 5.3.1.9). Catalysed by glucose-6-phosphate isomerase: B1209_25460; glucose-6-phosphate isomerase, archaeal: B1209_23050.
  alpha-D-Glucose 6-phosphate <=> D-Fructose 6-phosphate (R13199, EC 5.3.1.9). Catalysed by glucose-6-phosphate isomerase: B1209_25460; glucose-6-phosphate isomerase, archaeal: B1209_23050.
  D-Glucose 1-phosphate <=> ADP-glucose. ATP + D-Glucose 1-phosphate <=> Diphosphate + ADP-glucose (R00948, EC 2.7.7.27). Catalysed by glucose-1-phosphate adenylyltransferase: B1209_01680, B1209_15025, B1209_20660.
  D-Glucose 1-phosphate => dTDP-glucose. dTTP + D-Glucose 1-phosphate <=> Diphosphate + dTDP-glucose (R02328, EC 2.7.7.24). Catalysed by glucose-1-phosphate thymidylyltransferase: B1209_08350.
  1,4-beta-D-Xylan => D-Xylose. D-Xylose + 1,4-beta-D-Xylan <=> 1,4-beta-D-Xylan + H2O (R01433, EC 3.2.1.37). Catalysed by xylan 1,4-beta-xylosidase: B1209_07870, B1209_23935.
  D-Mannose => D-Mannose 6-phosphate. Protein N(pi)-phospho-L-histidine + D-Mannose <=> Protein histidine + D-Mannose 6-phosphate (R02630, EC 2.7.1.191). Catalysed by mannose PTS system EIIA component: B1209_23025; mannose PTS system EIIAB component: B1209_09570; mannose PTS system EIIC component: B1209_09565, B1209_23035; mannose PTS system EIID component: B1209_09560.
  D-Fructose => D-Fructose 6-phosphate. ATP + D-Fructose <=> ADP + D-Fructose 6-phosphate (R00760, EC 2.7.1.4). Catalysed by fructokinase: B1209_20175, B1209_21495.
  D-Glucose => alpha-D-Glucose 6-phosphate. Protein N(pi)-phospho-L-histidine + D-Glucose <=> Protein histidine + alpha-D-Glucose 6-phosphate (R02738, EC 2.7.1.199). Catalysed by sugar PTS system EIIA component: B1209_06675; glucose PTS system EIICB or EIICBA component: B1209_16750; maltose/glucose PTS system EIICB component: B1209_11840.
  N-Acetyl-D-galactosamine => N-Acetyl-D-galactosamine 6-phosphate. N-Acetyl-D-galactosamine + Protein N(pi)-phospho-L-histidine <=> N-Acetyl-D-galactosamine 6-phosphate + Protein histidine (R08366, EC 2.7.1.-). Catalysed by N-acetylgalactosamine PTS system EIIB component: B1209_02925; N-acetylgalactosamine PTS system EIIC component: B1209_02920; N-acetylgalactosamine PTS system EIID component: B1209_02915.
  N-Acetyl-D-galactosamine 6-phosphate => D-Galactosamine 6-phosphate. N-Acetyl-D-galactosamine 6-phosphate + H2O <=> D-Galactosamine 6-phosphate + Acetate (R05168, EC 3.5.1.-). Catalysed by N-acetylgalactosamine-6-phosphate deacetylase: B1209_02905.

Compounds on the reference map, across all species:
UDP-glucose; D-Glucose; UDP-N-acetyl-alpha-D-glucosamine; UDP-alpha-D-galactose; D-Fructose 6-phosphate; D-Fructose; GDP-mannose; D-Glucose 1-phosphate; CMP-N-acetylneuraminate; N-Acetyl-D-glucosamine; D-Mannose; UDP-glucuronate; D-Xylose; UDP-D-xylose; D-Glucuronate; UDP-N-acetyl-D-galactosamine; D-Arabinose; L-Arabinose; alpha-D-Glucose; N-Acetylneuraminate; D-Mannose 6-phosphate; GDP-L-fucose; D-Glucosamine; D-Galacturonate; D-Glucosamine 6-phosphate; N-Acetyl-D-glucosamine 6-phosphate; GDP-glucose; alpha-D-Galactose 1-phosphate; Chitin; ADP-glucose; CDP-glucose; UDP-D-galacturonate; D-Mannose 1-phosphate; N-Acetyl-D-mannosamine; alpha-D-Glucose 6-phosphate; Pectin; Chitosan; UDP-L-arabinose; GDP-D-mannuronate; alpha-D-Galactose; Ferricytochrome b5; Ferrocytochrome b5; L-Fucose; UDP-N-acetylmuramate; N-Acetyl-D-galactosamine; UDP-N-acetyl-D-mannosamine; CDP-4-dehydro-6-deoxy-D-glucose; GDP-4-dehydro-6-deoxy-D-mannose; UDP-apiose; Chitobiose; CDP-abequose; UDP-L-rhamnose; GDP-L-galactose; 1,4-beta-D-Xylan; Arabinan; N-Acetylmuramate; GDP-6-deoxy-D-talose; L-Fucose 1-phosphate; GDP-6-deoxy-D-mannose; N-Glycoloyl-neuraminate; CDP-3,6-dideoxy-D-glucose; CDP-3,6-dideoxy-D-mannose; CMP-N-glycoloylneuraminate; UDP-alpha-D-galactofuranose; beta-L-Arabinose 1-phosphate; 1-Phospho-alpha-D-galacturonate; UDP-4-dehydro-6-deoxy-D-glucose; N-Acetyl-D-mannosamine 6-phosphate; CDP-4-dehydro-3,6-dideoxy-D-glucose; N-Acetyl-alpha-D-glucosamine 1-phosphate; UDP-N-acetyl-2-amino-2-deoxy-D-glucuronate; UDP-2-acetamido-4-dehydro-2,6-dideoxyglucose; UDP-2-acetamido-4-amino-2,4,6-trideoxy-alpha-D-glucose; UDP-N-acetyl-3-(1-carboxyvinyl)-D-glucosamine; D-Glucuronate 1-phosphate; D-Glucosaminide; alpha-D-Glucosamine 1-phosphate; UDP-N-acetyl-D-mannosaminouronate; N-Acetylneuraminate 9-phosphate; D-Galactosamine 6-phosphate; UDP-6-sulfoquinovose; UDP-N-acetyl-D-galactosaminuronic acid; GDP-L-gulose; UDP-L-Ara4N; UDP-L-Ara4FN; UDP-L-Ara4O; Undecaprenyl phosphate alpha-L-Ara4FN; Undecaprenyl phosphate alpha-L-Ara4N; alpha-D-Arabinopyranose 1-phosphate; N-Acetylmuramic acid 6-phosphate; GDP-D-arabinopyranose; CDP-4-dehydro-3,6-dideoxy-D-glucose epimer; CDP-ascarylose; UDP-4-keto-rhamnose; N-Acetyl-alpha-D-galactosamine 1-phosphate; UDP-L-arabinofuranose; UDP-2,3-diacetamido-2,3-dideoxy-alpha-D-glucuronate; UDP-2,3-diacetamido-2,3-dideoxy-alpha-D-mannuronate; 1,6-Anhydro-N-acetyl-beta-muramate; UDP-2-acetamido-2,6-dideoxy-beta-L-arabino-hexos-4-ulose; UDP-4-amino-4,6-dideoxy-N-acetyl-beta-L-altrosamine; UDP-2,4-bis(acetamido)-2,4,6-trideoxy-beta-L-altropyranose; 2,4-Bis(acetamido)-2,4,6-trideoxy-beta-L-altropyranose; Pseudaminic acid; CMP-pseudaminic acid; UDP-N,N'-diacetylbacillosamine; UDP-2-acetamido-3-amino-2,3-dideoxy-alpha-D-glucuronate; UDP-2-acetamido-2-deoxy-alpha-D-ribo-hex-3-uluronate; N,N'-Diacetyllegionaminate; CMP-N,N'-diacetyllegionaminate; 2,4-Diacetamido-2,4,6-trideoxy-D-mannopyranose; GDP-4-amino-4,6-dideoxy-alpha-D-mannose; GDP-4-acetamido-4,6-dideoxy-alpha-D-mannose; 3-Deoxy-D-glycero-D-galacto-non-2-ulopyranosonate; N-Acetylmuramic acid alpha-1-phosphate; 3-Deoxy-D-glycero-D-galacto-non-2-ulopyranosonate 9-phosphate; CMP-3-deoxy-D-glycero-D-galacto-non-2-ulopyranosonate; alpha-D-Galactosamine 1-phosphate

Modules complete in this genome:
  UDP-Glc biosynthesis, Glc => UDP-Glc (M00549)
  UDP-Gal biosynthesis, Gal => UDP-Gal (M00554)
  UDP-GlcNAc biosynthesis, prokaryotes, Fru-6P => UDP-GlcNAc (M00909)
  UDP-MurNAc biosynthesis, Fru-6P => UDP-MurNAc (M00995)
  UDP-GlcA/GalA biosynthesis, UDP-Glc => UDP-GlcA => UDP-GalA (M00999)
  GDP-Man biosynthesis, Fru-6P => GDP-Man (M01000)

Related pathways:
  Glycolysis / Gluconeogenesis; Pentose and glucuronate interconversions; Fructose and mannose metabolism; Galactose metabolism; Ascorbate and aldarate metabolism; Starch and sucrose metabolism; Polyketide sugar unit biosynthesis; Acarbose and validamycin biosynthesis; Lipopolysaccharide biosynthesis; Peptidoglycan biosynthesis
